(S)-allantoin degradation in Streptomyces malaysiensis

Class: Nitrogen metabolism. Proteins placed by automatic annotation (unreviewed entries).

Sub-pathway: allantoate from (S)-allantoin
Step 1 of 1: allantoinase (EC 3.5.2.5). Genes: allB (SMF913_10245, A0A2J7Z1R4)
  (S)-allantoin + H2O = allantoate + H(+) [RHEA:17029]

Sub-pathway: (S)-ureidoglycolate from allantoate (aminidohydrolase route)
Step 1 of 1: allantoicase (EC 3.5.3.4). Genes: alc (SMF913_27585, A0A2J7YVQ8), alc (SMF913_10244, A0A2J7Z228)
  allantoate + H2O = (S)-ureidoglycolate + urea [RHEA:11016]
